CAPN13: predicted functional interactions
Reactome functional interaction network. Organism: Homo sapiens.

CAPN13 has a predicted functional interaction (classifier score) with CAPN11 (0.89), CAPN12 (0.97), CAPN14 (0.89), CAPN3 (0.91), CAPN8 (0.89).